Glycolysis in Peptoclostridium acidaminophilum DSM 3953

Genome GCF_000597865.1 (Clostridia); 11 of 18 orthologous groups present.

- Pgi, Glucose-6-phosphate isomerase (COG0166; EC 5.3.1.9): EAL2_RS08015 (WP_025435885.1, 448 aa)
- PfkA, 6-phosphofructokinase, ATP- or PPi-dependent (COG0205; EC 2.7.1.11;EC 2.7.1.90): EAL2_RS02225 (WP_025434797.1, 319 aa), EAL2_RS04270 (WP_025435175.1, 403 aa)
- RbsK, 6-phosphofructokinase, ribokinase family (COG0524; EC 2.7.1.11): EAL2_RS07005 (WP_025435685.1, 300 aa)
- Fba, Fructose bisphosphate aldolase, class II (COG0191; EC 4.1.2.13): EAL2_RS03710 (WP_025435074.1, 309 aa)
- TpiA, Triosephosphate isomerase (COG0149; EC 5.3.1.1): EAL2_RS07860 (WP_025435854.1, 248 aa)
- GapA, Glyceraldehyde-3-phosphate dehydrogenase (COG0057; EC 1.2.1.12): EAL2_RS10510 (WP_025436344.1, 338 aa)
- Pgk, 3-phosphoglycerate kinase (COG0126; EC 2.7.2.3): EAL2_RS07865 (WP_025435855.1, 396 aa)
- GpmI, Phosphoglycerate mutase, BPG-independent (COG0696; EC 5.4.2.12): EAL2_RS07855 (WP_025435853.1, 514 aa)
- ApgM, Phosphoglycerate mutase, BPG-independent, archaeal type (COG3635; EC 5.4.2.12): EAL2_RS10560 (WP_025436354.1, 420 aa)
- Eno, Enolase (COG0148; EC 4.2.1.11): EAL2_RS07850 (WP_025435852.1, 428 aa)
- PykF, Pyruvate kinase (COG0469; EC 2.7.1.40): EAL2_RS02230 (WP_201770170.1, 586 aa)
Not found in this genome: Glk (COG0837), Hxk (COG5026), OxdD (COG2140), Pfk2 (COG4809), Fba1 (COG3588), FbaB (COG1830), GpmA (COG0588)
